MapMan bin: Cell wall organisation > hemicellulose > xyloglucan > biosynthesis
Species: Utricularia gibba
Database: MapMan bin assignment (PLAZA 5.0)
Identifier: 21.2.1.1
Parent bin: Cell wall organisation > hemicellulose > xyloglucan
Child terms with annotated genes: Cell wall organisation > hemicellulose > xyloglucan > biosynthesis > 1,4-beta-glucan synthase (CSLC) (5); Cell wall organisation > hemicellulose > xyloglucan > biosynthesis > 1,6-alpha-xylosyltransferase (XXT) (6); Cell wall organisation > hemicellulose > xyloglucan > biosynthesis > 1,2-beta-galactosyltransferase (MUR3) (2); Cell wall organisation > hemicellulose > xyloglucan > biosynthesis > 1,2-alpha-fucosyltransferase (FUT) (15); Cell wall organisation > hemicellulose > xyloglucan > biosynthesis > galactosyltransferase (XLT2) (3)

Cell wall organisation > hemicellulose > xyloglucan > biosynthesis > 1,4-beta-glucan synthase (CSLC) (5):
unitig_21.g20500, unitig_744.g24351, unitig_744.g24117, unitig_8.g4859, unitig_578.g16168

Cell wall organisation > hemicellulose > xyloglucan > biosynthesis > 1,6-alpha-xylosyltransferase (XXT) (6):
- unitig_46.g18458
- unitig_26.g10543
- unitig_22.g6903
- unitig_46.g18689
- unitig_37.g12724
- unitig_37.g12395

Cell wall organisation > hemicellulose > xyloglucan > biosynthesis > 1,2-beta-galactosyltransferase (MUR3) (2):
- unitig_22.g6305
- unitig_8.g3075

Cell wall organisation > hemicellulose > xyloglucan > biosynthesis > 1,2-alpha-fucosyltransferase (FUT) (15):
unitig_21.g20077, unitig_21.g20111, unitig_21.g20115, unitig_21.g20116, unitig_21.g20120, unitig_21.g20166, unitig_21.g20167, unitig_21.g20169, unitig_21.g20171, unitig_26.g9127, unitig_26.g9130, unitig_26.g9650, unitig_744.g24574, unitig_744.g24586, unitig_744.g24587

Cell wall organisation > hemicellulose > xyloglucan > biosynthesis > galactosyltransferase (XLT2) (3):
- unitig_46.g18775
- unitig_746.g26701
- unitig_899.g14572
